# Fructose and mannose metabolism - Corynebacterium stationis
KEGG pathway csta00051
Organism: Corynebacterium stationis (Prokaryotes > Bacteria > Actinomycetota > Corynebacterium)
Projected from a reference pathway through KEGG orthologs, so not all of it need apply to this organism.
Class: Metabolism > Carbohydrate metabolism

GDP-Man biosynthesis, Fru-6P => GDP-Man (module M01000, complete in this genome):
1. D-Fructose 6-phosphate <=> D-Mannose 6-phosphate. D-Mannose 6-phosphate <=> D-Fructose 6-phosphate (R00772, EC 5.3.1.8). Catalysed by mannose-6-phosphate isomerase: CSTAT_10035.
2. D-Mannose 6-phosphate <=> D-Mannose 1-phosphate (R01818, EC 5.4.2.8). Catalysed by phosphomannomutase: manB (CSTAT_10065).
3. D-Mannose 1-phosphate => GDP-mannose. GTP + D-Mannose 1-phosphate <=> Diphosphate + GDP-mannose (R00885, EC 2.7.7.13). Catalysed by mannose-1-phosphate guanylyltransferase: CSTAT_10090.

Further reactions:
* D-Fructose 6-phosphate => D-Fructose 1,6-bisphosphate. ATP + D-Fructose 6-phosphate <=> ADP + D-Fructose 1,6-bisphosphate (R00756, EC 2.7.1.11). Catalysed by ATP-dependent phosphofructokinase / diphosphate-dependent phosphofructokinase: CSTAT_07730.
* D-Fructose 1,6-bisphosphate => D-Fructose 6-phosphate. D-Fructose 1,6-bisphosphate + H2O <=> D-Fructose 6-phosphate + Orthophosphate (R00762, EC 3.1.3.11). Catalysed by fructose-1,6-bisphosphatase II: glpX (CSTAT_08800).
* D-Fructose 6-phosphate <=> D-Fructose 1,6-bisphosphate. Diphosphate + D-Fructose 6-phosphate <=> Orthophosphate + D-Fructose 1,6-bisphosphate (R00764, EC 2.7.1.90). Catalysed by ATP-dependent phosphofructokinase / diphosphate-dependent phosphofructokinase: CSTAT_07730.
* D-Fructose 1,6-bisphosphate <=> D-Glyceraldehyde 3-phosphate. D-Fructose 1,6-bisphosphate <=> Glycerone phosphate + D-Glyceraldehyde 3-phosphate (R01068, EC 4.1.2.13). Catalysed by fructose-bisphosphate aldolase, class II: CSTAT_11720.
* D-Glyceraldehyde 3-phosphate <=> Glycerone phosphate (R01015, EC 5.3.1.1). Catalysed by triosephosphate isomerase (TIM): CSTAT_06800.
* D-Fructose 1-phosphate <=> Glycerone phosphate + D-Glyceraldehyde (R02568, EC 4.1.2.13). Catalysed by fructose-bisphosphate aldolase, class II: CSTAT_11720.
* D-Fructose 1-phosphate => D-Fructose 1,6-bisphosphate. ATP + D-Fructose 1-phosphate <=> ADP + D-Fructose 1,6-bisphosphate (R13203, EC 2.7.1.56). Catalysed by 1-phosphofructokinase: CSTAT_05765.
* D-Fructose => D-Fructose 1-phosphate. Protein N(pi)-phospho-L-histidine + D-Fructose <=> Protein histidine + D-Fructose 1-phosphate (R03232, EC 2.7.1.202). Catalysed by fructose PTS system EIIBC or EIIC component: CSTAT_05760.
* D-Allose 6-phosphate <=> D-Allulose 6-phosphate (R09030, EC 5.3.1.6). Catalysed by ribose 5-phosphate isomerase B: CSTAT_10300.
* L-Fuconate => 2-Dehydro-3-deoxy-L-fuconate. L-Fuconate <=> 2-Dehydro-3-deoxy-L-fuconate + H2O (R03688, EC 4.2.1.68). Catalysed by L-fuconate dehydratase: CSTAT_07570.
* beta-L-Fucopyranose => L-Fucono-1,5-lactone. beta-L-Fucopyranose + NADP+ <=> L-Fucono-1,5-lactone + NADPH + H+ (R13105, EC 1.1.1.435). Catalysed by L-fucose dehydrogenase: CSTAT_07560.
* Mannitol <=> D-Fructose. Mannitol + NAD+ <=> D-Fructose + NADH + H+ (R00868, EC 1.1.1.67). Catalysed by mannitol 2-dehydrogenase: CSTAT_04880.

Modules complete in this genome:
* GDP-Man biosynthesis, Fru-6P => GDP-Man (M01000)
